L-alanine degradation via dehydrogenase pathway in Mycobacterium adipatum

Class: Amino-acid degradation. Proteins placed by automatic annotation (unreviewed entries).

Sub-pathway: NH(3) and pyruvate from L-alanine
Step 1 of 1: alanine dehydrogenase (EC 1.4.1.1). Genes: A7U43_19110 (A0A172UQ32), A7U43_27795 (A0A172UWJ0)
  L-alanine + NAD(+) + H2O = pyruvate + NH4(+) + NADH + H(+) [RHEA:18405]
